A KEGG organism pathway
Organism: Lichenicola cladoniae (Prokaryotes > Bacteria > Alphaproteobacteria > Lichenicola)
Genes are placed on KEGG's reference pathway by orthology. The organism may not use every step.

## Reaction sequence 1
(1) Acetyl-CoA + Oxaloacetate <=> Citrate. Citrate + CoA <=> Acetyl-CoA + H2O + Oxaloacetate (R00351, EC 2.3.3.1, 2.3.3.5). Catalysed by citrate synthase: gltA (HN018_12910); 2-methylcitrate synthase: prpC (HN018_00010).
(2) Citrate <=> Isocitrate. Citrate <=> cis-Aconitate + H2O (R01325, EC 4.2.1.3). Catalysed by aconitate hydratase: acnA (HN018_02305). Then: Isocitrate <=> cis-Aconitate + H2O (R01900, EC 4.2.1.3). Catalysed by aconitate hydratase: acnA. Alternatively: Citrate <=> Isocitrate (R01324, EC 4.2.1.3). Catalysed by aconitate hydratase: acnA.
(3) Isocitrate => 2-Oxoglutarate. Isocitrate + NADP+ <=> Oxalosuccinate + NADPH + H+ (R01899, EC 1.1.1.42). Catalysed by isocitrate dehydrogenase: HN018_16870. Then: Oxalosuccinate <=> 2-Oxoglutarate + CO2 (R00268, EC 1.1.1.42). Catalysed by isocitrate dehydrogenase: HN018_16870. Alternatively: Isocitrate + NADP+ <=> 2-Oxoglutarate + CO2 + NADPH + H+ (R00267, EC 1.1.1.42). Catalysed by isocitrate dehydrogenase: HN018_16870. Alternatively: Isocitrate + NAD+ <=> 2-Oxoglutarate + CO2 + NADH + H+ (R00709, EC 1.1.1.41). Catalysed by isocitrate dehydrogenase (NAD+): HN018_07070, HN018_22955.
(4) 2-Oxoglutarate + Enzyme N6-(lipoyl)lysine => [Dihydrolipoyllysine-residue succinyltransferase] S-succinyldihydrolipoyllysine. 2-Oxoglutarate + Thiamin diphosphate <=> 3-Carboxy-1-hydroxypropyl-ThPP + CO2 (R00621, EC 1.2.4.2). Catalysed by 2-oxoglutarate dehydrogenase E1 component: HN018_02660. Then: 3-Carboxy-1-hydroxypropyl-ThPP + Enzyme N6-(lipoyl)lysine <=> [Dihydrolipoyllysine-residue succinyltransferase] S-succinyldihydrolipoyllysine + Thiamin diphosphate (R03316, EC 1.2.4.2). Catalysed by 2-oxoglutarate dehydrogenase E1 component: HN018_02660. Alternatively: 2-Oxoglutarate + Enzyme N6-(lipoyl)lysine <=> [Dihydrolipoyllysine-residue succinyltransferase] S-succinyldihydrolipoyllysine + CO2 (R01700, EC 1.2.4.2). Catalysed by 2-oxoglutarate dehydrogenase E1 component: HN018_02660.
(5) [Dihydrolipoyllysine-residue succinyltransferase] S-succinyldihydrolipoyllysine <=> Succinyl-CoA + Enzyme N6-(dihydrolipoyl)lysine. Succinyl-CoA + Enzyme N6-(dihydrolipoyl)lysine <=> CoA + [Dihydrolipoyllysine-residue succinyltransferase] S-succinyldihydrolipoyllysine (R02570, EC 2.3.1.61). Catalysed by 2-oxoglutarate dehydrogenase E2 component (dihydrolipoamide succinyltransferase): odhB (HN018_02665).
(6) Enzyme N6-(dihydrolipoyl)lysine <=> Enzyme N6-(lipoyl)lysine. Enzyme N6-(dihydrolipoyl)lysine + NAD+ <=> Enzyme N6-(lipoyl)lysine + NADH + H+ (R07618, EC 1.8.1.4). Catalysed by dihydrolipoyl dehydrogenase: HN018_02670, lpdA (HN018_09770).
(7) Succinyl-CoA <=> Succinate. ATP + Succinate + CoA <=> ADP + Orthophosphate + Succinyl-CoA (R00405, EC 6.2.1.5). Catalysed by succinyl-CoA synthetase alpha subunit: sucD (HN018_16460); succinyl-CoA synthetase beta subunit: sucC (HN018_16455).
(8) Succinate <=> Fumarate. Quinone + Succinate <=> Hydroquinone + Fumarate (R02164, EC 1.3.5.1). Catalysed by succinate dehydrogenase flavoprotein subunit: HN018_02600; succinate dehydrogenase iron-sulfur subunit: HN018_02595; succinate dehydrogenase cytochrome b subunit: sdhC (HN018_02610); succinate dehydrogenase membrane anchor subunit: sdhD (HN018_02605).
(9) Fumarate <=> (S)-Malate. (S)-Malate <=> Fumarate + H2O (R01082, EC 4.2.1.2). Catalysed by fumarate hydratase, class I: HN018_15975; fumarate hydratase, class II: fumC (HN018_16945).
(10) (S)-Malate <=> Oxaloacetate. (S)-Malate + NAD+ <=> Oxaloacetate + NADH + H+ (R00342, EC 1.1.1.37). Catalysed by malate dehydrogenase: mdh (HN018_02655).

## Reaction sequence 2
(1) Pyruvate + Thiamin diphosphate => 2-(alpha-Hydroxyethyl)thiamine diphosphate. Pyruvate + Thiamin diphosphate <=> 2-(alpha-Hydroxyethyl)thiamine diphosphate + CO2 (R00014, EC 1.2.4.1). Catalysed by pyruvate dehydrogenase E1 component subunit alpha: pdhA (HN018_09755); pyruvate dehydrogenase E1 component subunit beta: HN018_09760.
(2) 2-(alpha-Hydroxyethyl)thiamine diphosphate + Enzyme N6-(lipoyl)lysine <=> [Dihydrolipoyllysine-residue acetyltransferase] S-acetyldihydrolipoyllysine + Thiamin diphosphate (R03270, EC 1.2.4.1). Catalysed by pyruvate dehydrogenase E1 component subunit alpha: pdhA; pyruvate dehydrogenase E1 component subunit beta: HN018_09760.
(3) [Dihydrolipoyllysine-residue acetyltransferase] S-acetyldihydrolipoyllysine <=> Acetyl-CoA + Enzyme N6-(dihydrolipoyl)lysine. Acetyl-CoA + Enzyme N6-(dihydrolipoyl)lysine <=> CoA + [Dihydrolipoyllysine-residue acetyltransferase] S-acetyldihydrolipoyllysine (R02569, EC 2.3.1.12). Catalysed by pyruvate dehydrogenase E2 component (dihydrolipoyllysine-residue acetyltransferase): HN018_09765.
* Alternative to steps 1-3: Pyruvate => Acetyl-CoA. Pyruvate + CoA + NAD+ <=> Acetyl-CoA + CO2 + NADH + H+ (R00209, EC 1.2.1.104). Catalysed by pyruvate dehydrogenase E1 component subunit alpha: pdhA; pyruvate dehydrogenase E1 component subunit beta: HN018_09760; dihydrolipoyl dehydrogenase: HN018_02670, lpdA; pyruvate dehydrogenase E2 component (dihydrolipoyllysine-residue acetyltransferase): HN018_09765.
(4) Enzyme N6-(dihydrolipoyl)lysine <=> Enzyme N6-(lipoyl)lysine. Reaction R07618 (HN018_02670, lpdA), as in step 6 of reaction sequence 1.

## Further reactions
* Oxaloacetate => Phosphoenolpyruvate. ATP + Oxaloacetate <=> ADP + Phosphoenolpyruvate + CO2 (R00341, EC 4.1.1.49). Catalysed by phosphoenolpyruvate carboxykinase (ATP): pckA (HN018_04130).
* Oxaloacetate => Phosphoenolpyruvate. GTP + Oxaloacetate <=> GDP + Phosphoenolpyruvate + CO2 (R00431, EC 4.1.1.32). Catalysed by phosphoenolpyruvate carboxykinase (GTP): HN018_23005.
* Oxaloacetate => Phosphoenolpyruvate. ITP + Oxaloacetate <=> IDP + Phosphoenolpyruvate + CO2 (R00726, EC 4.1.1.32). Catalysed by phosphoenolpyruvate carboxykinase (GTP): HN018_23005.

## Compounds on the reference map, across all species
Pyruvate; Acetyl-CoA; 2-Oxoglutarate; Oxaloacetate; Succinate; Thiamin diphosphate; Phosphoenolpyruvate; Succinyl-CoA; Fumarate; (S)-Malate; Citrate; Isocitrate; cis-Aconitate; 2-(alpha-Hydroxyethyl)thiamine diphosphate; Oxalosuccinate; 3-Carboxy-1-hydroxypropyl-ThPP; Enzyme N6-(lipoyl)lysine; Enzyme N6-(dihydrolipoyl)lysine; [Dihydrolipoyllysine-residue succinyltransferase] S-succinyldihydrolipoyllysine; [Dihydrolipoyllysine-residue acetyltransferase] S-acetyldihydrolipoyllysine

This pathway is Citrate cycle (TCA cycle) - Lichenicola cladoniae.
KEGG pathway lck00020
Class: Metabolism > Carbohydrate metabolism

The citrate cycle (TCA cycle, Krebs cycle) is an important aerobic pathway for the final steps of the oxidation of carbohydrates and fatty acids. The cycle starts with acetyl-CoA, the activated form of acetate, derived from glycolysis and pyruvate oxidation for carbohydrates and from beta oxidation of fatty acids. The two-carbon acetyl group in acetyl-CoA is transferred to the four-carbon compound of oxaloacetate to form the six-carbon compound of citrate. In a series of reactions two carbons in citrate are oxidized to CO2 and the reaction pathway supplies NADH for use in the oxidative phosphorylation and other metabolic processes. The pathway also supplies important precursor metabolites including 2-oxoglutarate. At the end of the cycle the remaining four-carbon part is transformed back to oxaloacetate. According to the genome sequence data, many organisms seem to lack genes for the full cycle, but contain genes for specific segments.

## Modules complete in this genome
* Citrate cycle, first carbon oxidation, oxaloacetate => 2-oxoglutarate (M00010)
* Citrate cycle, second carbon oxidation, 2-oxoglutarate => oxaloacetate (M00011)
* Gluconeogenesis, oxaloacetate => fructose-6P (M00003)
* Citrate cycle (TCA cycle, Krebs cycle) (M00009)
* Pyruvate oxidation, pyruvate => acetyl-CoA (M00307)
* Methylcitrate cycle (M00982)

## Related pathways
* Glycolysis / Gluconeogenesis; Ascorbate and aldarate metabolism; Fatty acid biosynthesis; Fatty acid degradation; Oxidative phosphorylation; Arginine biosynthesis; Alanine, aspartate and glutamate metabolism; Valine, leucine and isoleucine degradation; Tyrosine metabolism; D-Amino acid metabolism; Glyoxylate and dicarboxylate metabolism
